# Terpenoid backbone biosynthesis - Clostridium butyricum
KEGG pathway cbut00900
Organism: Clostridium butyricum (Prokaryotes > Bacteria > Clostridia > Clostridium)
Genes are placed on KEGG's reference pathway by orthology. The organism may not use every step.
Class: Metabolism > Metabolism of terpenoids and polyketides

Terpenoids, also known as isoprenoids, are a large class of natural products consisting of isoprene (C5) units. There are two biosynthetic pathways, the mevalonate pathway and the non-mevalonate pathway or the MEP/DOXP pathway, for the terpenoid building blocks: isopentenyl diphosphate (IPP) and dimethylallyl diphosphate (DMAPP). The action of prenyltransferases then generates higher-order building blocks: geranyl diphosphate (GPP), farsenyl diphosphate (FPP), and geranylgeranyl diphosphate (GGPP), which are the precursors of monoterpenoids (C10), sesquiterpenoids (C15), and diterpenoids (C20), respectively. Condensation of these building blocks gives rise to the precursors of sterols (C30) and carotenoids (C40). The MEP/DOXP pathway is absent in higher animals and fungi, but in green plants the MEP/DOXP and mevalonate pathways co-exist in separate cellular compartments. The MEP/DOXP pathway, operating in the plastids, is responsible for the formation of essential oil monoterpenes and linalyl acetate, some sesquiterpenes, diterpenes, and carotenoids and phytol. The mevalonate pathway, operating in the cytosol, gives rise to triterpenes, sterols, and most sesquiterpenes.

C5 isoprenoid biosynthesis, non-mevalonate pathway (module M00096, partly present):
Step 1: D-Glyceraldehyde 3-phosphate + Pyruvate <=> 1-Deoxy-D-xylulose 5-phosphate. Pyruvate + D-Glyceraldehyde 3-phosphate <=> 1-Deoxy-D-xylulose 5-phosphate + CO2 (R05636, EC 2.2.1.7). Catalysed by 1-deoxy-D-xylulose-5-phosphate synthase: ATN24_11995, ATN24_15995.
Step 2: 1-Deoxy-D-xylulose 5-phosphate => 2-C-Methyl-D-erythritol 4-phosphate. 2-C-Methyl-D-erythritol 4-phosphate + NADP+ <=> 1-Deoxy-D-xylulose 5-phosphate + NADPH + H+ (R05688, EC 1.1.1.267). Catalysed by 1-deoxy-D-xylulose-5-phosphate reductoisomerase: ATN24_07610.
Step 3: 2-C-Methyl-D-erythritol 4-phosphate => 4-(Cytidine 5'-diphospho)-2-C-methyl-D-erythritol. 2-C-Methyl-D-erythritol 4-phosphate + CTP <=> 4-(Cytidine 5'-diphospho)-2-C-methyl-D-erythritol + Diphosphate (R05633, EC 2.7.7.60). Catalysed by 2-C-methyl-D-erythritol 4-phosphate cytidylyltransferase: ATN24_02305.
Step 4: 4-(Cytidine 5'-diphospho)-2-C-methyl-D-erythritol => 2-Phospho-4-(cytidine 5'-diphospho)-2-C-methyl-D-erythritol. 4-(Cytidine 5'-diphospho)-2-C-methyl-D-erythritol + ATP <=> 2-Phospho-4-(cytidine 5'-diphospho)-2-C-methyl-D-erythritol + ADP (R05634, EC 2.7.1.148). Catalysed by 4-diphosphocytidyl-2-C-methyl-D-erythritol kinase: ATN24_03685.
Step 5: 2-Phospho-4-(cytidine 5'-diphospho)-2-C-methyl-D-erythritol => 2-C-Methyl-D-erythritol 2,4-cyclodiphosphate. 2-Phospho-4-(cytidine 5'-diphospho)-2-C-methyl-D-erythritol <=> 2-C-Methyl-D-erythritol 2,4-cyclodiphosphate + CMP (R05637, EC 4.6.1.12). Catalysed by 2-C-methyl-D-erythritol 2,4-cyclodiphosphate synthase: ATN24_02990.
Step 6: 2-C-Methyl-D-erythritol 2,4-cyclodiphosphate => 1-Hydroxy-2-methyl-2-butenyl 4-diphosphate. 2-C-Methyl-D-erythritol 2,4-cyclodiphosphate + 2 Reduced ferredoxin <=> 1-Hydroxy-2-methyl-2-butenyl 4-diphosphate + H2O + 2 Oxidized ferredoxin (R08689, EC 1.17.7.1). Catalysed by (E)-4-hydroxy-3-methylbut-2-enyl-diphosphate synthase: ATN24_07620. Alternatively: 1-Hydroxy-2-methyl-2-butenyl 4-diphosphate + H2O + Oxidized flavodoxin <=> 2-C-Methyl-D-erythritol 2,4-cyclodiphosphate + Reduced flavodoxin (R10859, EC 1.17.7.3). Catalysed by (E)-4-hydroxy-3-methylbut-2-enyl-diphosphate synthase: ATN24_07620.
Step 7: 1-Hydroxy-2-methyl-2-butenyl 4-diphosphate => Isopentenyl diphosphate. Reaction R05884. No gene is listed for this step.
Step 8: Isopentenyl diphosphate <=> Dimethylallyl diphosphate. Reaction R01123. No gene is listed for this step.

C10-C20 isoprenoid biosynthesis, bacteria (module M00364, partly present):
Step 1: Dimethylallyl diphosphate + Isopentenyl diphosphate => Geranyl diphosphate. Dimethylallyl diphosphate + Isopentenyl diphosphate <=> Diphosphate + Geranyl diphosphate (R01658, EC 2.5.1.1). Catalysed by geranylgeranyl diphosphate synthase, type II: ATN24_12000.
Step 2: Geranyl diphosphate + Isopentenyl diphosphate => trans,trans-Farnesyl diphosphate. Geranyl diphosphate + Isopentenyl diphosphate <=> Diphosphate + trans,trans-Farnesyl diphosphate (R02003, EC 2.5.1.10). Catalysed by geranylgeranyl diphosphate synthase, type II: ATN24_12000.
Step 3: trans,trans-Farnesyl diphosphate + Isopentenyl diphosphate => Geranylgeranyl diphosphate. trans,trans-Farnesyl diphosphate + Isopentenyl diphosphate <=> Diphosphate + Geranylgeranyl diphosphate (R02061, EC 2.5.1.29). Catalysed by geranylgeranyl diphosphate synthase, type II: ATN24_12000.

Further reactions:
Acetyl-CoA <=> Acetoacetyl-CoA. 2 Acetyl-CoA <=> CoA + Acetoacetyl-CoA (R00238, EC 2.3.1.9). Catalysed by acetyl-CoA C-acetyltransferase: ATN24_03775.
trans-Anhydromevalonate 5-phosphate => Isopentenyl phosphate. trans-Anhydromevalonate 5-phosphate <=> Isopentenyl phosphate + CO2 (R12895, EC 4.1.1.126). Catalysed by flavin prenyltransferase: ATN24_18705.
trans,trans-Farnesyl diphosphate => di-trans,poly-cis-Undecaprenyl diphosphate. trans,trans-Farnesyl diphosphate + 8 Isopentenyl diphosphate <=> di-trans,poly-cis-Undecaprenyl diphosphate + 8 Diphosphate (R06447, EC 2.5.1.31). Catalysed by undecaprenyl diphosphate synthase: ATN24_07595, ATN24_14160.
